LPS oligosaccharide biosynthesis in Helicobacter acinonychis str. Sheeba

Class: Lipopolysaccharide biosynthesis. Proteins placed by automatic annotation (unreviewed entries).

Member: 4-galactosyl-N-acetylglucosaminide 3-alpha-L-fucosyltransferase (EC 2.4.1.152). Genes: fuc (Hac_1063, Q17WZ9), fucT fragment 3 (Hac_0481, Q17YG8)
  a beta-D-galactosyl-(1->4)-N-acetyl-beta-D-glucosaminyl derivative + GDP-beta-L-fucose = a beta-D-galactosyl-(1->4)-[alpha-L-fucosyl-(1->3)]-N-acetyl-beta-D-glucosaminyl derivative + GDP + H(+) [RHEA:14257]
